Other glycan degradation - Halosquirtibacter xylanolyticus
KEGG pathway hxy00511
Organism: Halosquirtibacter xylanolyticus (Prokaryotes > Bacteria > Bacteroidota > Halosquirtibacter)
Genes are placed on KEGG's reference pathway by orthology. The organism may not use every step.
Only part of this genome's gene assignments is listed here.
Class: Metabolism > Glycan biosynthesis and metabolism

Genes
K5X82_16205: exo-alpha-sialidase [K01186; EC 3.2.1.18]
K5X82_15635: hypothetical protein [K01201; EC 3.2.1.45]
K5X82_02745: beta-N-acetylhexosaminidase [K12373; EC 3.2.1.52]
K5X82_03145: family 20 glycosylhydrolase [K12373; EC 3.2.1.52]
K5X82_03745: family 20 glycosylhydrolase [K12373; EC 3.2.1.52]
K5X82_11705: beta-N-acetylhexosaminidase [K12373; EC 3.2.1.52]
